Gluconeogenesis in Trichinella murrelli

Class: Carbohydrate biosynthesis. Proteins placed by automatic annotation (unreviewed entries).

Member: fructose-bisphosphatase (EC 3.1.3.11). Genes: Fbp2 (T05_13974, A0A0V0TMP3)
  beta-D-fructose 1,6-bisphosphate + H2O = beta-D-fructose 6-phosphate + phosphate [RHEA:11064]
Member: triose-phosphate isomerase (EC 5.3.1.1). Genes: tpi-1 (T05_7242, A0A0V0U0T1)
  D-glyceraldehyde 3-phosphate = dihydroxyacetone phosphate [RHEA:18585]
Other members. Genes: G6pc2 (T05_3889, A0A0V0TM78)
